Organism: Schrenkiella parvula
Source: MapMan bin assignment (PLAZA 5.0)

Genes assigned to this bin (1):
- Sp6g17370

MapMan bin: Cell cycle organisation > germline development > embryogenesis > regulatory factor (GEX1)
Identifier: 13.7.4.1
Parent bin: Cell cycle organisation > germline development > embryogenesis
